Organism: Trifolium pratense
Source: MapMan bin assignment (PLAZA 5.0)

SRP (signal recognition particle) complex (16):
TPR.G38698 TPR.G35732 TPR.G2468 TPR.G12566 TPR.G37156 TPR.G15125 TPR.G34356 TPR.G12807 TPR.G33916 TPR.G17105 TPR.G27143 TPR.G22255 TPR.G16114 TPR.G37269 TPR.G39662 TPR.G27500

SRP (signal recognition particle) receptor complex (5):
TPR.G1621, TPR.G16233, TPR.G21092, TPR.G24848, TPR.G30712

Sec61 subcomplex (8):
TPR.G4965, TPR.G15552, TPR.G24357, TPR.G2072, TPR.G21545, TPR.G16490, TPR.G5413, TPR.G11541

Accessory component Sec62 (1):
TPR.G14725

Accessory component Sec63 (1):
TPR.G20789

Accessory component TPR7 (1):
TPR.G4594

MapMan bin: Protein translocation > endoplasmic reticulum > co-translational insertion system
Identifier: 23.3.1
Parent bin: Protein translocation > endoplasmic reticulum
Child terms with annotated genes: Protein translocation > endoplasmic reticulum > co-translational insertion system > SRP (signal recognition particle) complex (16); Protein translocation > endoplasmic reticulum > co-translational insertion system > SRP (signal recognition particle) receptor complex (5); Protein translocation > endoplasmic reticulum > co-translational insertion system > Sec61 subcomplex (8); Protein translocation > endoplasmic reticulum > co-translational insertion system > accessory component Sec62 (1); Protein translocation > endoplasmic reticulum > co-translational insertion system > accessory component Sec63 (1); Protein translocation > endoplasmic reticulum > co-translational insertion system > accessory component TPR7 (1)
